Aminobenzoate degradation - Sulfurospirillum multivorans
KEGG pathway smul00627
Organism: Sulfurospirillum multivorans (Prokaryotes > Bacteria > Campylobacterota > Sulfurospirillum)
Derived from the reference map by orthology, which does not show that the pathway is active here.
Class: Metabolism > Xenobiotics biodegradation and metabolism

[Reactions]
- Benzoyl phosphate => Benzoate. Benzoyl phosphate + H2O <=> Benzoate + Orthophosphate (R01421, EC 3.6.1.7). Catalysed by acylphosphatase: SMUL_1481.
- Phenol => 4-Hydroxybenzoate. 4-Hydroxybenzoate <=> Phenol + CO2 (R01238, EC 4.1.1.61). Catalysed by flavin prenyltransferase: SMUL_1660.
- Benzonitrile => Benzoate. Benzonitrile + 2 H2O <=> Benzoate + Ammonia (R05591, EC 3.5.5.1). Catalysed by nitrilase: SMUL_0659.
- Links 4-Nitrobenzoate and 4-Hydroxylaminobenzoate. 4-Nitrobenzoate + 2 NADPH + 2 H+ <=> 4-Hydroxylaminobenzoate + 2 NADP+ + H2O (R13557, EC 1.7.1.-). Catalysed by 4-nitrobenzoate reductase: SMUL_3067.
